Pathway: Carotenoid biosynthesis - Novosphingobium decolorationis
KEGG pathway ndr00906
Organism: Novosphingobium decolorationis (Prokaryotes > Bacteria > Alphaproteobacteria > Novosphingobium)
Genes are placed on KEGG's reference pathway by orthology. The organism may not use every step.
Only part of this genome's gene assignments is listed here.
Class: Metabolism > Metabolism of terpenoids and polyketides

## Lycopene biosynthesis, geranylgeranyl-PP => lycopene (module M00097, complete in this genome)
1. Geranylgeranyl diphosphate => Prephytoene diphosphate. 2 Geranylgeranyl diphosphate <=> Diphosphate + Prephytoene diphosphate (R02065, EC 2.5.1.32). Catalysed by 15-cis-phytoene synthase: HT578_02315, HT578_08220.
2. Prephytoene diphosphate => 15-cis-Phytoene. Prephytoene diphosphate <=> Diphosphate + 15-cis-Phytoene (R04218, EC 2.5.1.32). Catalysed by 15-cis-phytoene synthase: HT578_02315, HT578_08220.
3. 15-cis-Phytoene => 15,9'-dicis-Phytofluene. Reaction R09653.
4. 15,9'-dicis-Phytofluene => 9,15,9'-tricis-zeta-Carotene. Reaction R09654.
5. 9,15,9'-tricis-zeta-Carotene => 9,9'-dicis-zeta-Carotene. Reaction R09655.
6. 9,9'-dicis-zeta-Carotene => 7,9,9'-tricis-Neurosporene. Reaction R09656.
7. 7,9,9'-tricis-Neurosporene => 7,9,7',9'-tetracis-Lycopene. Reaction R09658.
8. 7,9,7',9'-tetracis-Lycopene => Lycopene. Reaction R07512.
9. From the product of step 2: 15-cis-Phytoene => all-trans-Phytofluene. 15-cis-Phytoene + Acceptor <=> all-trans-Phytofluene + Reduced acceptor (R09692, EC 1.3.99.28, 1.3.99.29, 1.3.99.31). Catalysed by phytoene desaturase: HT578_08235.
10. all-trans-Phytofluene => all-trans-zeta-Carotene. all-trans-Phytofluene + Acceptor <=> all-trans-zeta-Carotene + Reduced acceptor (R04787, EC 1.3.99.28, 1.3.99.29, 1.3.99.31). Catalysed by phytoene desaturase: HT578_08235.
11. all-trans-zeta-Carotene => all-trans-Neurosporene. all-trans-zeta-Carotene + Reduced acceptor + Oxygen <=> all-trans-Neurosporene + 2 H2O + Acceptor (R04798, EC 1.3.99.26, 1.3.99.28, 1.3.99.31). Catalysed by phytoene desaturase: HT578_08235.
12. all-trans-Neurosporene => Lycopene. all-trans-Neurosporene + Reduced acceptor + Oxygen <=> Lycopene + Acceptor + 2 H2O (R04800, EC 1.3.99.26, 1.3.99.31). Catalysed by phytoene desaturase: HT578_08235.

## Zeaxanthin biosynthesis, lycopene => beta-carotene => zeaxanthin (module M01045, complete in this genome)
1. Lycopene <=> gamma-Carotene (R05341, EC 5.5.1.19). Catalysed by lycopene beta-cyclase: crtY (HT578_08240).
2. gamma-Carotene <=> beta-Carotene (R03824, EC 5.5.1.19). Catalysed by lycopene beta-cyclase: crtY.
3. beta-Carotene => beta-Cryptoxanthin. beta-Carotene + 2 Reduced ferredoxin + H+ + Oxygen <=> beta-Cryptoxanthin + 2 Oxidized ferredoxin + H2O (R07558, EC 1.14.15.24). Catalysed by beta-carotene 3-hydroxylase: HT578_10750.
4. beta-Cryptoxanthin => Zeaxanthin. beta-Cryptoxanthin + 2 Reduced ferredoxin + H+ + Oxygen <=> Zeaxanthin + 2 Oxidized ferredoxin + H2O (R07559, EC 1.14.15.24). Catalysed by beta-carotene 3-hydroxylase: HT578_10750.

## Lutein biosynthesis, plants, lycopene => lutein (module M01040, partly present)
1. Lycopene => delta-Carotene. Reaction R06963.
2. delta-Carotene <=> alpha-Carotene (R06962, EC 5.5.1.19). Catalysed by lycopene beta-cyclase: crtY.
3. alpha-Carotene => Zeinoxanthin. alpha-Carotene + 2 Reduced ferredoxin + H+ + Oxygen <=> Zeinoxanthin + 2 Oxidized ferredoxin + H2O (R07530, EC 1.14.15.24). Catalysed by beta-carotene 3-hydroxylase: HT578_10750.
4. Zeinoxanthin => Lutein. Reaction R07531.

## Further reactions
* Canthaxanthin => Phoenicoxanthin. Canthaxanthin + 2 Reduced ferredoxin + H+ + Oxygen <=> Phoenicoxanthin + 2 Oxidized ferredoxin + H2O (R07568, EC 1.14.15.24). Catalysed by beta-carotene 3-hydroxylase: HT578_10750.
* Phoenicoxanthin => Astaxanthin. Phoenicoxanthin + 2 Reduced ferredoxin + H+ + Oxygen <=> Astaxanthin + 2 Oxidized ferredoxin + H2O (R07572, EC 1.14.15.24). Catalysed by beta-carotene 3-hydroxylase: HT578_10750.
* Prephytoene diphosphate => 15-cis-Phytoene. Prephytoene diphosphate <=> all-trans-Phytoene + Diphosphate (R07270, EC 2.5.1.32). Catalysed by 15-cis-phytoene synthase: HT578_02315, HT578_08220.
* all-trans-Neurosporene <=> beta-Zeacarotene (R04801, EC 5.5.1.19). Catalysed by lycopene beta-cyclase: crtY.
* beta-Zeacarotene <=> 7,8-Dihydro-beta-carotene (R07856, EC 5.5.1.19). Catalysed by lycopene beta-cyclase: crtY.
* alpha-Cryptoxanthin => Lutein. alpha-Cryptoxanthin + 2 Reduced ferredoxin + H+ + Oxygen <=> Lutein + 2 Oxidized ferredoxin + H2O (R07851, EC 1.14.15.24). Catalysed by beta-carotene 3-hydroxylase: HT578_10750.
* Echinenone => 3'-Hydroxyechinenone. Echinenone + 2 Reduced ferredoxin + H+ + Oxygen <=> 3'-Hydroxyechinenone + 2 Oxidized ferredoxin + H2O (R07561, EC 1.14.15.24). Catalysed by beta-carotene 3-hydroxylase: HT578_10750.
* 3'-Hydroxyechinenone => Adonixanthin. 3'-Hydroxyechinenone + 2 Reduced ferredoxin + H+ + Oxygen <=> Adonixanthin + 2 Oxidized ferredoxin + H2O (R07569, EC 1.14.15.24). Catalysed by beta-carotene 3-hydroxylase: HT578_10750.
* Echinenone => 3-Hydroxyechinenone. Echinenone + 2 Reduced ferredoxin + H+ + Oxygen <=> 3-Hydroxyechinenone + 2 Oxidized ferredoxin + H2O (R07562, EC 1.14.15.24). Catalysed by beta-carotene 3-hydroxylase: HT578_10750.
* 3-Hydroxyechinenone => Adonixanthin. 3-Hydroxyechinenone + 2 Reduced ferredoxin + H+ + Oxygen <=> Adonixanthin + 2 Oxidized ferredoxin + H2O (R07570, EC 1.14.15.24). Catalysed by beta-carotene 3-hydroxylase: HT578_10750.

## Modules complete in this genome
* Lycopene biosynthesis, geranylgeranyl-PP => lycopene (M00097)
* Zeaxanthin biosynthesis, lycopene => beta-carotene => zeaxanthin (M01045)
